Organism: Legionella sainthelensi. Proteins placed by automatic annotation (unreviewed entries).

Sub-pathway: AMP from IMP
Step 1 of 2: adenylosuccinate synthase (EC 6.3.4.4). Genes: purA (CAB17_00310, A0A2H5FGK3)
  IMP + L-aspartate + GTP = N(6)-(1,2-dicarboxyethyl)-AMP + GDP + phosphate + 2 H(+) [RHEA:15753]
Step 2 of 2: adenylosuccinate lyase (EC 4.3.2.2). Genes: CAB17_15655 (A0A2H5FP31)
  N(6)-(1,2-dicarboxyethyl)-AMP = fumarate + AMP [RHEA:16853]
  (2S)-2-[5-amino-1-(5-phospho-beta-D-ribosyl)imidazole-4-carboxamido]succinate = 5-amino-1-(5-phospho-beta-D-ribosyl)imidazole-4-carboxamide + fumarate [RHEA:23920]

Pathway: AMP biosynthesis via de novo pathway (purine metabolism) in Legionella sainthelensi.
